Pathway: Ethylbenzene degradation - Bordetella bronchiseptica S798
KEGG pathway bbx00642
Organism: Bordetella bronchiseptica S798 (Prokaryotes > Bacteria > Betaproteobacteria > Bordetella)
Derived from the reference map by orthology, which does not show that the pathway is active here.
Class: Metabolism > Xenobiotics biodegradation and metabolism

[Reactions]
- Ethylbenzene => Styrene. Ethylbenzene <=> Styrene + 2 H+ (R05424, EC 1.14.12.12). Catalysed by naphthalene 1,2-dioxygenase ferredoxin component: ndoA (BBS798_1545).
- Ethylbenzene => (S)-1-Phenylethanol. Ethylbenzene + Oxygen + NADH + H+ <=> (S)-1-Phenylethanol + NAD+ + H2O (R05425, EC 1.14.12.12). Catalysed by naphthalene 1,2-dioxygenase ferredoxin component: ndoA.
- Acetophenone => 2-Hydroxyacetophenone. 2 Acetophenone + Oxygen <=> 2 2-Hydroxyacetophenone (R05427, EC 1.14.12.12). Catalysed by naphthalene 1,2-dioxygenase ferredoxin component: ndoA.
- Benzoylacetyl-CoA => Acetyl-CoA + Benzoyl-CoA. Benzoylacetyl-CoA + CoA <=> Benzoyl-CoA + Acetyl-CoA (R05506, EC 2.3.1.16). Catalysed by acetyl-CoA acyltransferase: BBS798_1054, BBS798_1692, BBS798_4543.
- (S)-1-Phenylethanol => Acetophenone. (S)-1-Phenylethanol + Oxygen + NADH + H+ <=> Acetophenone + NAD+ + 2 H2O (R05426, EC 1.14.12.12). Catalysed by naphthalene 1,2-dioxygenase ferredoxin component: ndoA.
